Target: Mrpl36
Organism: Rattus norvegicus (translated from human by orthology)
Evidence: text mining, prediction, high-throughput screens or automatic expansion of pathway diagrams; not curated as such by hand
Identifier: B2RZ39
Protein name: Large ribosomal subunit protein bL36m

Text-mined or predicted regulation:
Transcription factors without a cited paper, each regulates transcription of Mrpl36: A0A8I5ZMQ8, A6KC47, Egr1, Fos, Foxa1, Gata2, Hnf4a, Tfap2c [PAZAR, DoRothEA confidence D]; Ets1 [PAZAR, ReMap, DoRothEA confidence B]; Mitf [HOCOMOCO, PAZAR, DoRothEA confidence C]; Nr2c2, Rbpj [ReMap, DoRothEA confidence D]; Nrf1 [JASPAR, ReMap, DoRothEA confidence C]; Usf2 [HOCOMOCO, JASPAR, ReMap, DoRothEA confidence C]; Yy1 [ENCODE-proximal]; Zfx [HOCOMOCO, ReMap, DoRothEA confidence C]